S-adenosyl-L-methionine biosynthesis in Gordonia namibiensis NBRC 108229

Class: Amino-acid biosynthesis. Proteins placed by automatic annotation (unreviewed entries).

Sub-pathway: S-adenosyl-L-methionine from L-methionine
Step 1 of 1: methionine adenosyltransferase (EC 2.5.1.6). Genes: metK (GONAM_12_00630, K6X6S6)
  L-methionine + ATP + H2O = S-adenosyl-L-methionine + phosphate + diphosphate [RHEA:21080]
